Multi-process regulation > circadian clock system > time-of-day-dependent expressed repressor (PRR)
Marchantia polymorpha, MapMan bin assignment (PLAZA 5.0)

Identifier: 27.1.4
Parent bin: Multi-process regulation > circadian clock system

Genes assigned to this bin (1):
- Mapoly0122s0007
